A KEGG organism pathway
Organism: Ureibacillus thermophilus (Prokaryotes > Bacteria > Bacilli > Ureibacillus)
Projected from a reference pathway through KEGG orthologs, so not all of it need apply to this organism.

Reaction sequence 1:
1) 5-Phospho-alpha-D-ribose 1-diphosphate <=> 1-(5-Phospho-D-ribosyl)-ATP. 1-(5-Phospho-D-ribosyl)-ATP + Diphosphate <=> ATP + 5-Phospho-alpha-D-ribose 1-diphosphate (R01071, EC 2.4.2.17). Catalysed by ATP phosphoribosyltransferase: DKZ56_13705; ATP phosphoribosyltransferase regulatory subunit: DKZ56_13710.
2) 1-(5-Phospho-D-ribosyl)-ATP => Phosphoribosyl-AMP. 1-(5-Phospho-D-ribosyl)-ATP + H2O <=> Phosphoribosyl-AMP + Diphosphate (R04035, EC 3.6.1.31). Catalysed by phosphoribosyl-AMP cyclohydrolase / phosphoribosyl-ATP pyrophosphohydrolase: DKZ56_13680.
3) Phosphoribosyl-AMP => 5-(5-Phospho-D-ribosylaminoformimino)-1-(5-phosphoribosyl)-imidazole-4-carboxamide. Phosphoribosyl-AMP + H2O <=> 5-(5-Phospho-D-ribosylaminoformimino)-1-(5-phosphoribosyl)-imidazole-4-carboxamide (R04037, EC 3.5.4.19). Catalysed by phosphoribosyl-AMP cyclohydrolase / phosphoribosyl-ATP pyrophosphohydrolase: DKZ56_13680.
4) 5-(5-Phospho-D-ribosylaminoformimino)-1-(5-phosphoribosyl)-imidazole-4-carboxamide <=> N-(5'-Phospho-D-1'-ribulosylformimino)-5-amino-1-(5''-phospho-D-ribosyl)-4-imidazolecarboxamide (R04640, EC 5.3.1.16). Catalysed by phosphoribosylformimino-5-aminoimidazole carboxamide ribotide isomerase: hisA (DKZ56_11005).
5) N-(5'-Phospho-D-1'-ribulosylformimino)-5-amino-1-(5''-phospho-D-ribosyl)-4-imidazolecarboxamide => D-erythro-1-(Imidazol-4-yl)glycerol 3-phosphate. N-(5'-Phospho-D-1'-ribulosylformimino)-5-amino-1-(5''-phospho-D-ribosyl)-4-imidazolecarboxamide + L-Glutamine <=> D-erythro-1-(Imidazol-4-yl)glycerol 3-phosphate + 1-(5'-Phosphoribosyl)-5-amino-4-imidazolecarboxamide + L-Glutamate (R04558, EC 4.3.2.10). Catalysed by imidazole glycerol-phosphate synthase subunit HisF: hisF (DKZ56_13685); imidazole glycerol-phosphate synthase subunit HisH: hisH (DKZ56_13690).
6) D-erythro-1-(Imidazol-4-yl)glycerol 3-phosphate => 3-(Imidazol-4-yl)-2-oxopropyl phosphate. D-erythro-1-(Imidazol-4-yl)glycerol 3-phosphate <=> 3-(Imidazol-4-yl)-2-oxopropyl phosphate + H2O (R03457, EC 4.2.1.19). Catalysed by imidazoleglycerol-phosphate dehydratase: hisB (DKZ56_13695).
7) 3-(Imidazol-4-yl)-2-oxopropyl phosphate <=> L-Histidinol phosphate. L-Histidinol phosphate + 2-Oxoglutarate <=> 3-(Imidazol-4-yl)-2-oxopropyl phosphate + L-Glutamate (R03243, EC 2.6.1.9). Catalysed by histidinol-phosphate aminotransferase: DKZ56_08270.
8) L-Histidinol phosphate => L-Histidinol. L-Histidinol phosphate + H2O <=> L-Histidinol + Orthophosphate (R03013, EC 3.1.3.15). Catalysed by histidinol-phosphatase (PHP family): hisJ (DKZ56_12055).
9) L-Histidinol => L-Histidinal. L-Histidinol + NAD+ <=> L-Histidinal + NADH + H+ (R03012, EC 1.1.1.23). Catalysed by histidinol dehydrogenase: hisD (DKZ56_13700).
10) L-Histidinal => L-Histidine. L-Histidinal + H2O + NAD+ <=> L-Histidine + NADH + H+ (R01163, EC 1.1.1.23). Catalysed by histidinol dehydrogenase: hisD.

This pathway is Histidine metabolism - Ureibacillus thermophilus.
KEGG pathway uth00340
Class: Metabolism > Amino acid metabolism

Modules complete in this genome:
Histidine biosynthesis, PRPP => histidine (M00026)
